A KEGG organism pathway
Organism: Nicrophorus vespilloides (burying beetle) (Eukaryotes > Animals > Insects > Coleoptera)
Derived from the reference map by orthology, which does not show that the pathway is active here.

Interactions and regulation (reference wiring, genes placed by orthology)
  Key: -> activation, -| inhibition, => induced expression, =| repressed expression, --- binding, -+- dissociation, ..> indirect effect, -/- lost interaction, ... state change.
  Pex1 is linked to 108568956 [PEX6] (relation type not given)
  108562232 [PEX7] is linked to 108563233 [PEX5] (relation type not given)
  108563233 [PEX5] is linked to 108565202 [PEX14] (relation type not given)
  108568631 [PEX13] is linked to 108565202 [PEX14] (relation type not given)

Genes
  108564148: peroxisomal membrane protein PEX16 [K13335]
  108563753: peroxisomal biogenesis factor 3 [K13336]
  108559233: peroxisomal biogenesis factor 19 [K13337]
  Pmp70 (108566807): ATP-binding cassette sub-family [K05677; EC 7.6.2.4]
  member: 2 [K05676, K05677; EC 7.6.2.4, 7.6.2.4]
  (ALD),: member 2 [EC:7.6.2.4]
  Pex1 (108556338): cell division control protein 48 homolog [K13338; EC 3.6.4.-]
  108568956: peroxisome assembly factor 2 [K13339; EC 3.6.4.-]
  108562232: peroxisomal targeting signal 2 receptor [K13341]
  108563233: peroxisomal targeting signal 1 receptor isoform X1 [K13342]
  108565202: peroxisomal membrane protein PEX14 isoform X1 [K13343]
  108568631: peroxisomal membrane protein PEX13 [K13344]
  Pex12 (108558849): peroxisome assembly protein 12 [K13345]
  108563579: peroxisome biogenesis factor 10 [K13346; EC 2.3.2.27]
  108568227: peroxisome biogenesis factor 2 [K06664; EC 2.3.2.27, 2.3.2.36]
  108557308: peroxisomal membrane protein 2 [K13347]
  Mpv17 (108556402): protein Mpv17 [K13348]
  108561086: PXMP2/4 family protein 4-like [K13348]
  108569581: mpv17-like protein 2 isoform X1 [K13348]
  108565811: mpv17-like protein [K13349]
  108560468: peroxisomal membrane protein 11B [K13352]
  108567682: peroxisomal membrane protein 11C isoform X1 [K13353]
  PMP34 (108569882): peroxisomal membrane protein PMP34 [K13354]
  108560626: 2-hydroxyacyl-CoA lyase 1-like [K12261; EC 4.1.2.63]
  108560708: alpha-methylacyl-CoA racemase-like [K01796; EC 5.1.99.4]
  108560711: alpha-methylacyl-CoA racemase-like [K01796; EC 5.1.99.4]
  108562900: phytanoyl-CoA dioxygenase, peroxisomal-like isoform X1 [K00477; EC 1.14.11.18]
  108563537: phytanoyl-CoA dioxygenase, peroxisomal-like [K00477; EC 1.14.11.18]
  108565240: phytanoyl-CoA dioxygenase, peroxisomal-like [K00477; EC 1.14.11.18]
  108569762: phytanoyl-CoA dioxygenase, peroxisomal-like [K00477; EC 1.14.11.18]
  ACOX1 (108556617): probable peroxisomal acyl-coenzyme
  108558200: peroxisomal acyl-coenzyme
  108558578: peroxisomal acyl-coenzyme
  108558579: peroxisomal acyl-coenzyme
  108561366: peroxisomal acyl-coenzyme
  108562871: peroxisomal multifunctional enzyme type 2-like isoform X1 [K12405; EC 1.1.1.-, 4.2.1.107, 4.2.1.119]
  ScpX (108556749): non-specific lipid-transfer protein [K08764; EC 2.3.1.176]
  108557999: delta(3,5)-Delta(2,4)-dienoyl-CoA isomerase, mitochondrial isoform X1 [K12663; EC 5.3.3.21]
  ABCD (108568532): ATP-binding cassette sub-family [K05676; EC 7.6.2.4]
  Acsl (108556445): long-chain-fatty-acid--CoA ligase 4 isoform X1 [K01897; EC 6.2.1.3]
  108565700: long-chain-fatty-acid--CoA ligase 6 isoform X1 [K01897; EC 6.2.1.3]
  108565261: enoyl-CoA delta isomerase 2, mitochondrial-like [K13239; EC 5.3.3.8]
  108565504: enoyl-CoA delta isomerase 2, mitochondrial-like [K13239; EC 5.3.3.8]
  108565507: enoyl-CoA delta isomerase 3, peroxisomal-like [K13239; EC 5.3.3.8]
  108562948: nucleoside diphosphate-linked moiety X motif 19-like [K13355; EC 3.6.1.77]
  108557739: carnitine O-acetyltransferase-like isoform X1 [K00624; EC 2.3.1.7]
  108562586: carnitine O-acetyltransferase-like [K00624; EC 2.3.1.7]
  Dhap-at (108560511): dihydroxyacetone phosphate acyltransferase [K00649; EC 2.3.1.42]
  108561270: alkyldihydroxyacetonephosphate synthase, peroxisomal [K00803; EC 2.5.1.26]
  108556732: fatty acyl-CoA reductase 1-like [K13356; EC 1.2.1.84]
  108557249: putative fatty acyl-CoA reductase CG5065 [K13356; EC 1.2.1.84]
  108557258: putative fatty acyl-CoA reductase CG5065 [K13356; EC 1.2.1.84]
  108558322: putative fatty acyl-CoA reductase CG5065 isoform X1 [K13356; EC 1.2.1.84]
  108561314: fatty acyl-CoA reductase 1-like [K13356; EC 1.2.1.84]
  108561315: putative fatty acyl-CoA reductase CG8306 [K13356; EC 1.2.1.84]
  108562438: fatty acyl-CoA reductase 1-like [K13356; EC 1.2.1.84]
  108564720: putative fatty acyl-CoA reductase CG5065 [K13356; EC 1.2.1.84]
  108564864: fatty acyl-CoA reductase 1 [K13356; EC 1.2.1.84]
  108564883: fatty acyl-CoA reductase 1-like [K13356; EC 1.2.1.84]
  108565260: putative fatty acyl-CoA reductase CG5065 isoform X1 [K13356; EC 1.2.1.84]
  108565591: fatty acyl-CoA reductase 1-like [K13356; EC 1.2.1.84]
  108565592: fatty acyl-CoA reductase 1-like [K13356; EC 1.2.1.84]
  108565593: putative fatty acyl-CoA reductase CG5065 [K13356; EC 1.2.1.84]
  108565603: fatty acyl-CoA reductase 1-like [K13356; EC 1.2.1.84]
  108565611: fatty acyl-CoA reductase 1-like [K13356; EC 1.2.1.84]
  108565612: fatty acyl-CoA reductase 1-like [K13356; EC 1.2.1.84]
  108565621: fatty acyl-CoA reductase 1-like isoform X1 [K13356; EC 1.2.1.84]
  108565622: fatty acyl-CoA reductase 2-like isoform X1 [K13356; EC 1.2.1.84]
  108566114: putative fatty acyl-CoA reductase CG8306 isoform X1 [K13356; EC 1.2.1.84]
  108566143: putative fatty acyl-CoA reductase CG5065 [K13356; EC 1.2.1.84]
  108567436: fatty acyl-CoA reductase 1-like isoform X1 [K13356; EC 1.2.1.84]
  108567437: putative fatty acyl-CoA reductase CG5065 isoform X1 [K13356; EC 1.2.1.84]
  108567619: putative fatty acyl-CoA reductase CG5065 [K13356; EC 1.2.1.84]
  108567622: putative fatty acyl-CoA reductase CG5065 [K13356; EC 1.2.1.84]
  108569605: putative fatty acyl-CoA reductase CG5065 isoform X1 [K13356; EC 1.2.1.84]
  108569630: mevalonate kinase [K00869; EC 2.7.1.36]
  108566866: probable phosphomevalonate kinase [K13273; EC 2.7.4.2]
  108559045: serine--pyruvate aminotransferase, mitochondrial [K00830; EC 2.6.1.44, 2.6.1.45, 2.6.1.51]
  108564886: serine--pyruvate aminotransferase-like [K00830; EC 2.6.1.44, 2.6.1.45, 2.6.1.51]
  Daao2 (108567539): D-aspartate oxidase [K00273; EC 1.4.3.3]
  Daao1 (108565959): D-aspartate oxidase [K00272; EC 1.4.3.1]
  108556925: isocitrate dehydrogenase [NADP] cytoplasmic-like [K00031; EC 1.1.1.42]
  Idh (108561716): isocitrate dehydrogenase [NADP] cytoplasmic [K00031; EC 1.1.1.42]
  108566445: isocitrate dehydrogenase [NADP] cytoplasmic-like [K00031; EC 1.1.1.42]
  108562895: peroxisomal N(1)-acetyl-spermine/spermidine oxidase [K00308; EC 1.5.3.13]
  108566810: hydroxymethylglutaryl-CoA lyase, mitochondrial [K01640; EC 4.1.3.4]
  108556914: peroxisomal (S)-2-hydroxy-acid oxidase [K11517; EC 1.1.3.15]
  Cat (108561620): catalase [K03781; EC 1.11.1.6]
  108566950: catalase-like [K03781; EC 1.11.1.6]
  108566968: catalase-like [K03781; EC 1.11.1.6]
  108566969: catalase-like [K03781; EC 1.11.1.6]
  108560854: peroxiredoxin-5, mitochondrial [K11187; EC 1.11.1.24]
  Sod1 (108558908): superoxide dismutase [Cu-Zn] [K04565; EC 1.15.1.1]
  108559814: superoxide dismutase [Cu-Zn], chloroplastic-like [K04565; EC 1.15.1.1]
  108559818: superoxide dismutase [Cu-Zn]-like [K04565; EC 1.15.1.1]
  Sod2 (108556684): superoxide dismutase [Mn], mitochondrial [K04564; EC 1.15.1.1]
  108563585: peroxiredoxin 1-like [K13279; EC 1.11.1.24]
  108566681: peroxiredoxin 1 [K13279; EC 1.11.1.24]
  ry (108556639): xanthine dehydrogenase isoform X1 [K00106; EC 1.17.1.4, 1.17.3.2]
  108558270: indole-3-acetaldehyde oxidase-like [K00106; EC 1.17.1.4, 1.17.3.2]
  108564547: xanthine dehydrogenase-like [K00106; EC 1.17.1.4, 1.17.3.2]
  Dhrs4 (108566925): dehydrogenase/reductase SDR family member 4 [K11147; EC 1.1.-.-]

The pathway described above: Peroxisome - Nicrophorus vespilloides (burying beetle)
KEGG pathway nvl04146
Class: Cellular Processes > Transport and catabolism

Peroxisomes are essential organelles that play a key role in redox signalling and lipid homeostasis. They contribute to many crucial metabolic processes such as fatty acid oxidation, biosynthesis of ether lipids and free radical detoxification. The biogenesis of peroxisomes starts with the early peroxins PEX3, PEX16 and PEX19 and proceeds via several steps. The import of membrane proteins into peroxisomes needs PEX19 for recognition, targeting and insertion via docking at PEX3. Matrix proteins in the cytosol are recognized by peroxisomal targeting signals (PTS) and transported to the docking complex at the peroxisomal membrane. Peroxisomes' deficiencies lead to severe and often fatal inherited peroxisomal disorders (PD). PDs are usually classified in two groups. The first group is disorders of peroxisome biogenesis which include Zellweger syndrome, and the second group is single peroxisomal enzyme deficiencies.
